Pentose phosphate pathway in Polycladomyces abyssicola JIR-001

Genome GCF_018326425.1 (Bacilli); 7 of 8 orthologous groups present.

- Zwf, Glucose-6-phosphate dehydrogenase (COG0364; EC 1.1.1.49): KI215_RS14360 (WP_212773370.1, 515 aa)
  D-glucose 6-phosphate + NADP(+) = 6-phospho-D-glucono-1,5-lactone + NADPH + H(+)
- Pgl, 6-phosphogluconolactonase (COG0363; EC 3.1.1.31): KI215_RS11475 (WP_246512100.1, 264 aa)
  6-phospho-D-glucono-1,5-lactone + H2O = 6-phospho-D-gluconate + H(+)
- Gnd, 6-phosphogluconate dehydrogenase (COG0362; EC 1.1.1.44): KI215_RS01360 (WP_212773843.1, 469 aa)
  6-phospho-D-gluconate + NADP(+) = D-ribulose 5-phosphate + CO2 + NADPH
- Rpe, Ribulose-5-phosphate 3-epimerase (COG0036; EC 5.1.3.1): KI215_RS09700 (WP_212772550.1, 223 aa)
  D-ribulose 5-phosphate = D-xylulose 5-phosphate
- RpiB, Ribose 5-phosphate isomerase B (COG0698; EC 5.3.1.6): KI215_RS15145 (WP_212773512.1, 145 aa)
  aldehydo-D-ribose 5-phosphate = D-ribulose 5-phosphate
- TktA, Transketolase (COG0021; EC 2.2.1.1): KI215_RS11375 (WP_212772842.1, 669 aa)
  D-sedoheptulose 7-phosphate + D-glyceraldehyde 3-phosphate = aldehydo-D-ribose 5-phosphate + D-xylulose 5-phosphate
- TalB, Transaldolase (COG0176; EC 2.2.1.2): KI215_RS15230 (WP_212773527.1, 218 aa)
  D-sedoheptulose 7-phosphate + D-glyceraldehyde 3-phosphate = D-erythrose 4-phosphate + beta-D-fructose 6-phosphate
Not found in this genome: RpiA (COG0120)
